Menaquinone biosynthesis in Zooshikella ganghwensis

Class: Quinol/quinone metabolism. Proteins placed by automatic annotation (unreviewed entries).

Sub-pathway: menaquinol from 1,4-dihydroxy-2-naphthoate
Step 2 of 2: demethylmenaquinone methyltransferase (EC 2.1.1.163); 2-methoxy-6-polyprenyl-1,4-benzoquinol methylase (EC 2.1.1.201). Genes: ubiE (B9G39_23990, A0A4P9VWI2)
  a 2-demethylmenaquinol + S-adenosyl-L-methionine = a menaquinol + S-adenosyl-L-homocysteine + H(+) [RHEA:42640]
  a 2-methoxy-6-(all-trans-polyprenyl)benzene-1,4-diol + S-adenosyl-L-methionine = a 5-methoxy-2-methyl-3-(all-trans-polyprenyl)benzene-1,4-diol + S-adenosyl-L-homocysteine + H(+) [RHEA:28286]

Not placed at a step:
Member: 2-succinyl-5-enolpyruvyl-6-hydroxy-3-cyclohexene-1-carboxylic-acid synthase (EC 2.2.1.9). Genes: menD (B9G39_15590, A0A4V1INS4)
  isochorismate + 2-oxoglutarate + H(+) = 5-enolpyruvoyl-6-hydroxy-2-succinyl-cyclohex-3-ene-1-carboxylate + CO2 [RHEA:25593]
Member: 1,4-dihydroxy-2-naphthoyl-CoA synthase (EC 4.1.3.36). Genes: menB (B9G39_15585, A0A4P9VRP9)
  2-succinylbenzoyl-CoA + H(+) = 1,4-dihydroxy-2-naphthoyl-CoA + H2O [RHEA:26562]
